Organism: Streptomyces taklimakanensis. Proteins placed by automatic annotation (unreviewed entries).

Sub-pathway: D-alanine from L-alanine
Step 1 of 1: alanine racemase (EC 5.1.1.1). Genes: alr (F0L17_16050, A0A6G2BFB2)
  L-alanine = D-alanine [RHEA:20249]

Pathway: D-alanine biosynthesis (amino-acid biosynthesis) in Streptomyces taklimakanensis.
